L-tryptophan biosynthesis in Pseudomonas knackmussii B13

Class: Amino-acid biosynthesis. Proteins placed by automatic annotation (unreviewed entries).

Sub-pathway: L-tryptophan from chorismate
Step 1 of 5: anthranilate synthase (EC 4.1.3.27). Genes: trpE (PKB_0561, A0A024HBS4)
  chorismate + L-glutamine = anthranilate + pyruvate + L-glutamate + H(+) [RHEA:21732]
Step 2 of 5: anthranilate phosphoribosyltransferase (EC 2.4.2.18). Genes: trpD (PKB_0589, A0A024HAQ2)
  N-(5-phospho-beta-D-ribosyl)anthranilate + diphosphate = 5-phospho-alpha-D-ribose 1-diphosphate + anthranilate [RHEA:11768]
Step 3 of 5: phosphoribosylanthranilate isomerase (EC 5.3.1.24). Genes: trpF (PKB_3866, A0A024HJI5)
  N-(5-phospho-beta-D-ribosyl)anthranilate = 1-(2-carboxyphenylamino)-1-deoxy-D-ribulose 5-phosphate [RHEA:21540]
Step 4 of 5: indole-3-glycerol-phosphate synthase (EC 4.1.1.48). Genes: trpC (PKB_0590, A0A024HBT2)
  1-(2-carboxyphenylamino)-1-deoxy-D-ribulose 5-phosphate + H(+) = (1S,2R)-1-C-(indol-3-yl)glycerol 3-phosphate + CO2 + H2O [RHEA:23476]
Step 5 of 5: tryptophan synthase (EC 4.2.1.20). Genes: trpB (PKB_0035, A0A024HA08), trpA (PKB_0034, A0A024HA77)
  (1S,2R)-1-C-(indol-3-yl)glycerol 3-phosphate + L-serine = D-glyceraldehyde 3-phosphate + L-tryptophan + H2O [RHEA:10532]
